# Vesicle trafficking > endocytic trafficking > Retromer-mediated protein recycling > Retromer complex > component VPS35

Organism: Chenopodium quinoa
Source: MapMan bin assignment (PLAZA 5.0)

Genes assigned to this bin (4):
- LOC110694739 (vacuolar protein sorting-associated protein 35A-like)
- AUR62003335
- AUR62040562
- LOC110721122 (vacuolar protein sorting-associated protein 35B-like)

Identifier: 22.4.2.1.1
Parent bin: Vesicle trafficking > endocytic trafficking > Retromer-mediated protein recycling > Retromer complex
